Regulon: Tp2g15930 targets
Species: Thellungiella parvula
Database: PlantRegMap
Method: promoter scan with the factor's binding motif, no further support

Genes with the motif in their promoter (113):
Tp6g26170, Tp2g13420, Tp6g06830, Tp4g23210, Tp4g12190, Tp1g25300, Tp7g20930, Tp7g28900, Tp4g21570, Tp1g02810, Tp4g15170, Tp7g10660, Tp4g23430, Tp2g05220, Tp5g08950, Tp3g00650, Tp6g26520, Tp3g06450, Tp6g38360, Tp7g09990, Tp4g14400, Tp1g04890, Tp7g24560, Tp6g30130, Tp5g23010,
Tp7g33730, Tp4g04310, Tp7g30130, Tp7g24580, Tp2g16060, Tp1g26920, Tp1g26540, Tp6g25560, Tp2g26540, Tp2g01020, Tp6g25570, Tp2g23620, Tp4g11610, Tp7g21240, Tp6g09240, Tp7g33740, Tp6g25620, Tp6g19200, Tp1g22990, Tp6g18400, Tp6g02180, Tp3g12910, Tp3g12650, Tp6g40570, Tp6g31080,
Tp5g03060, Tp2g25490, Tp3g23130, Tp2g11680, Tp1g29740, Tp7g35750, Tp2g26680, Tp2g03240, Tp1g07860, Tp2g30260, Tp4g26540, Tp5g13980, Tp5g14130, Tp2g10830, Tp5g26690, Tp3g29950, Tp6g27590, Tp6g33440, Tp7g35450, Tp6g39810, Tp3g24070, Tp6g00390, Tp7g36960, Tp3g31500, Tp5g00900,
Tp4g13000, Tp6g38350, Tp7g23590, Tp4g12890, Tp6g25610, Tp6g08340, Tp6g22550, Tp1g20610, Tp4g10270, Tp4g12060, Tp6g19400, Tp6g00110, Tp3g00090, Tp1g40080, Tp1g15100, Tp7g33220, Tp4g01300, Tp2g14250, Tp7g12900, Tp2g15890, Tp1g21150, Tp3g00560, Tp6g35310, Tp7g11670, Tp5g13590,
Tp6g18150, Tp7g17360, Tp4g29860, Tp1g08820, Tp6g07420, Tp3g33600, Tp7g24030, Tp1g24970, Tp1g33660, Tp3g19620, Tp4g22960, Tp6g20750, Tp2g13340
